Protein translocation > mitochondrion > inner mitochondrion membrane TIM22 insertion system > component Tim10
Marchantia polymorpha, MapMan bin assignment (PLAZA 5.0)

Identifier: 23.2.4.4
Parent bin: Protein translocation > mitochondrion > inner mitochondrion membrane TIM22 insertion system

Genes assigned to this bin (1):
- Mapoly0052s0053
